A KEGG organism pathway
Organism: Lathyrus oleraceus (garden pea) (Eukaryotes > Plants > Eudicots > Pea family)
Derived from the reference map by orthology, which does not show that the pathway is active here.

Interactions and regulation (reference wiring, genes placed by orthology)
Key: -> activation, -| inhibition, => induced expression, =| repressed expression, --- binding, -+- dissociation, ..> indirect effect, -/- lost interaction, ... state change.
127126763 [NCBP1] --- 127086919 [NCBP2]
127091116 [NUDT21]/127135460 [NUDT21] --- 127084736 [CPSF6_7]
127098466 [CLP1] --- 127091032 [PCF11]/127122430 [PCF11]/127125689 [PCF11]
the complex of 127085791 [CPSF3] + 127129147 [CPSF2] + 127130911 [CPSF1] + 127114489 [CPSF4] group (127114489 [CPSF4], 127118693 [CPSF4], 127094455 [CPSF4], 127075626 [CPSF4], 127122901 [CPSF4], 127130259 [CPSF4]) --- the complex of 127075703 [PFS2] + 127074979 [WDR82]/127128113 [WDR82] + 127118241 [PPP1C] group (127118241 [PPP1C], 127092173 [PPP1C], 127094506 [PPP1C], 127120963 [PPP1C], 127098379 [PPP1C], 127101303 [PPP1C], 127132195 [PPP1C], 127132396 [PPP1C]) + 127100311 [SSU72]
127100478 [SYMPK]/127083456 [SYMPK] --- the complex of 127120812 [CSTF1]/127134188 [CSTF1] + 127092164 [CSTF2] + 127125052 [CSTF3]
127087980 [MSI] group (127087980 [MSI], 127117500 [MSI], 127074452 [MSI], 127120392 [MSI], 127097114 [MSI], 127076747 [MSI], 127084801 [MSI]) --- 127088106 [PABPC] group (127088106 [PABPC], 127097686 [PABPC], 127125728 [PABPC], 127098479 [PABPC], 127127920 [PABPC], 127085529 [PABPC], 127085784 [PABPC], 127108201 [PABPC])
127126699 [ETF1]/127132743 [ETF1] --- the complex of 127075871 [UPF2] + 127126910 [UPF3]/127086094 [UPF3]
the complex of 127075871 [UPF2] + 127126910 [UPF3]/127086094 [UPF3] --- 127108974 [ERF3]/127107684 [ERF3]
127108974 [ERF3]/127107684 [ERF3] --- 127088106 [PABPC] group
127101599 [SMG1] --- 127119452 [PPP2C] group (127119452 [PPP2C], 127075160 [PPP2C], 127125470 [PPP2C], 127107808 [PPP2C], 127115853 [PPP2R1], 127091228 [PPP2R1], 127137194 [PPP2R1], 127087393 [PPP2R2], 127076422 [PPP2R2], 127073729 [PPP2R3], 127097463 [PPP2R3], 127098382 [PPP2R3], 127132196 [PPP2R3], 127073631 [PPP2R5], 127094697 [PPP2R5], 127095906 [PPP2R5], 127096825 [PPP2R5], 127097224 [PPP2R5], 127123815 [PPP2R5], 127125767 [PPP2R5], 127098454 [PPP2R5], 127083058 [PPP2R5], 127083466 [PPP2R5], 127086195 [PPP2R5]); 127117840 [SMG7]/127085375 [SMG7]
127101066 [HBS1] --- 127092475 [PELO]/127125730 [PELO]

Genes
127126763: nuclear cap-binding protein subunit 1 [K12882]
127086919: nuclear cap-binding protein subunit 2 [K12883]
127126910: regulator of nonsense transcripts UPF3 isoform X1 [K14328]
127086094: regulator of nonsense transcripts UPF3-like isoform X1 [K14328]
127120838: RNA-binding protein Y14 [K12876]
127104516: RNA-binding protein Y14-like [K12876]
127086450: protein mago nashi homolog [K12877]
127137876: eukaryotic initiation factor 4A-3 [K13025; EC 5.6.2.7]
127075830: histone deacetylase complex subunit SAP18 [K14324]
127085266: uncharacterized protein LOC127085266 [K13114]
127082853: uncharacterized protein LOC127082853 [K12875]
127106309: actin cytoskeleton-regulatory complex protein PAN1-like [K12875]
127125695: serine/arginine-rich splicing factor SR45 [K14325]
127128278: THO complex subunit 4B-like [K12881]
127083799: THO complex subunit 4D [K12881]
127106052: THO complex subunit 4A [K12881]
127098477: DEAD-box ATP-dependent RNA helicase 38 [K18655; EC 5.6.2.7]
127082990: mRNA export factor GLE1 [K18723]
127087322: DEAD-box ATP-dependent RNA helicase 15-like isoform X1 [K12812; EC 5.6.2.7]
127118624: DEAD-box ATP-dependent RNA helicase 15-like [K12812; EC 5.6.2.7]
127118625: DEAD-box ATP-dependent RNA helicase 15-like [K12812; EC 5.6.2.7]
127092543: DEAD-box ATP-dependent RNA helicase 15-like isoform X1 [K12812; EC 5.6.2.7]
127095623: DEAD-box ATP-dependent RNA helicase 15-like [K12812; EC 5.6.2.7]
127123283: ATP-dependent RNA helicase uap56-like [K12812; EC 5.6.2.7]
127101023: DEAD-box ATP-dependent RNA helicase 15 isoform X1 [K12812; EC 5.6.2.7]
127103233: ATP-dependent RNA helicase uap56-like [K12812; EC 5.6.2.7]
127103235: DEAD-box ATP-dependent RNA helicase 15-like [K12812; EC 5.6.2.7]
127130216: DEAD-box ATP-dependent RNA helicase 15-like [K12812; EC 5.6.2.7]
127131397: DEAD-box ATP-dependent RNA helicase 15-like [K12812; EC 5.6.2.7]
127131398: uncharacterized protein LOC127131398 [K12812; EC 5.6.2.7]
127085294: partner of Y14 and mago [K14294]
127108360: uncharacterized protein LOC127108360 isoform X1 [K13171]
127100365: uncharacterized protein LOC127100365 isoform X1 [K13917; EC 2.7.7.50, 3.6.1.74]
127127502: uncharacterized protein LOC127127502 isoform X1 [K13917; EC 2.7.7.50, 3.6.1.74]
127082141: mRNA cap guanine-N7 methyltransferase 2 [K00565; EC 2.1.1.56]
127105729: mRNA cap guanine-N7 methyltransferase 1 [K00565; EC 2.1.1.56]
127084486: transcription initiation factor TFIID subunit 15b [K13098]
127091774: polyadenylate-binding protein 1-like isoform X1 [K14396]
127092195: polyadenylate-binding protein 1-like [K14396]
127100600: polyadenylate-binding protein 2-like [K14396]
127101289: polyadenylate-binding protein 2-like isoform X1 [K14396]
127101903: uncharacterized protein LOC127101903 [K14396]
127091116: pre-mRNA cleavage factor Im 25 kDa subunit 2 [K14397]
127135460: pre-mRNA cleavage factor Im 25 kDa subunit 1 [K14397]
127084736: uncharacterized protein LOC127084736 [K14398]
127112139: nuclear poly(A) polymerase 1 [K14376; EC 2.7.7.19]
127076469: nuclear poly(A) polymerase 4-like isoform X1 [K14376; EC 2.7.7.19]
127100627: nuclear poly(A) polymerase 1-like isoform X1 [K14376; EC 2.7.7.19]
127084051: nuclear poly(A) polymerase 4-like isoform X1 [K14376; EC 2.7.7.19]
127098466: protein CLP1 homolog [K14399; EC 2.7.1.78]
127091032: polyadenylation and cleavage factor homolog 4-like isoform X1 [K14400]
127122430: polyadenylation and cleavage factor homolog 4 [K14400]
127125689: polyadenylation and cleavage factor homolog 4 isoform X1 [K14400]
127130911: cleavage and polyadenylation specificity factor subunit 1 [K14401]
127129147: cleavage and polyadenylation specificity factor subunit 2 [K14402]
127085791: cleavage and polyadenylation specificity factor subunit 3-I [K14403; EC 3.1.27.-]
127114489: uncharacterized protein LOC127114489 [K14404]
127118693: uncharacterized protein LOC127118693 [K14404]
127094455: uncharacterized protein LOC127094455 [K14404]
127075626: 30-kDa cleavage and polyadenylation specificity factor 30 [K14404]
127122901: uncharacterized protein LOC127122901 [K14404]
127130259: uncharacterized protein LOC127130259 isoform X1 [K14404]
127075703: flowering time control protein FY isoform X1 [K15542]
127074979: protein ANTHESIS POMOTING FACTOR 1 [K14962]
127128113: protein ANTHESIS POMOTING FACTOR 1 isoform X1 [K14962]
127118241: serine/threonine-protein phosphatase PP1 isozyme 4 [K06269; EC 3.1.3.16]
127092173: uncharacterized protein LOC127092173 isoform X1 [K06269; EC 3.1.3.16]
127094506: serine/threonine-protein phosphatase PP1-like [K06269; EC 3.1.3.16]
127120963: serine/threonine-protein phosphatase PP1-like [K06269; EC 3.1.3.16]
127098379: serine/threonine-protein phosphatase PP1 isozyme 2-like [K06269; EC 3.1.3.16]
127101303: serine/threonine-protein phosphatase PP1 [K06269; EC 3.1.3.16]
127132195: serine/threonine-protein phosphatase PP1 isozyme 3-like [K06269; EC 3.1.3.16]
127132396: serine/threonine-protein phosphatase PP1 [K06269; EC 3.1.3.16]
127100311: uncharacterized protein LOC127100311 [K15544; EC 3.1.3.16]
127120812: cleavage stimulation factor subunit 50-like isoform X1 [K14406]
127134188: cleavage stimulation factor subunit 50 isoform X1 [K14406]
127092164: cleavage stimulating factor 64-like [K14407]
127125052: cleavage stimulation factor subunit 77-like [K14408]
127100478: uncharacterized protein LOC127100478 isoform X1 [K06100]
127083456: uncharacterized protein LOC127083456 isoform X1 [K06100]
127087980: RNA-binding protein 1-like [K14411]
127117500: heterogeneous nuclear ribonucleoprotein 1 [K14411]
127074452: uncharacterized protein LOC127074452 [K14411]
127120392: uncharacterized protein LOC127120392 [K14411]
127097114: heterogeneous nuclear ribonucleoprotein 1-like [K14411]
127076747: heterogeneous nuclear ribonucleoprotein 1-like [K14411]
127084801: heterogeneous nuclear ribonucleoprotein 1-like [K14411]
127088106: polyadenylate-binding protein 8-like isoform X1 [K13126]
127097686: polyadenylate-binding protein 2-like [K13126]
127125728: polyadenylate-binding protein 7-like isoform X1 [K13126]
127098479: polyadenylate-binding protein 7-like [K13126]
127127920: polyadenylate-binding protein 3-like [K13126]
127085529: 30S ribosomal protein 2, chloroplastic [K13126]
127085784: polyadenylate-binding protein 7-like [K13126]
127108201: polyadenylate-binding protein 8-like [K13126]
127126699: eukaryotic peptide chain release factor subunit 1-3 [K03265]
127132743: eukaryotic peptide chain release factor subunit 1-3-like [K03265]
127108974: uncharacterized protein LOC127108974 isoform X1 [K03267]
127107684: uncharacterized protein LOC127107684 isoform X1 [K03267]
127075871: regulator of nonsense transcripts UPF2 isoform X1 [K14327]
127101599: uncharacterized protein LOC127101599 isoform X1 [K08873; EC 2.7.11.1]
127117840: nonsense-mediated mRNA decay factor SMG7-like [K14409]
127085375: nonsense-mediated mRNA decay factor SMG7-like [K14409]
127119452: serine/threonine-protein phosphatase PP2A catalytic subunit [K04382; EC 3.1.3.16]
127075160: serine/threonine-protein phosphatase PP2A catalytic subunit-like [K04382; EC 3.1.3.16]
127125470: serine/threonine-protein phosphatase PP2A catalytic subunit [K04382; EC 3.1.3.16]
127107808: serine/threonine-protein phosphatase PP2A catalytic subunit [K04382; EC 3.1.3.16]
127115853: protein phosphatase PP2A regulatory subunit A [K03456]
127091228: serine/threonine-protein phosphatase 2A 65 kDa regulatory subunit A beta isoform [K03456]
127137194: serine/threonine-protein phosphatase 2A 65 kDa regulatory subunit A beta isoform-like [K03456]
127087393: serine/threonine protein phosphatase 2A 55 kDa regulatory subunit B beta isoform isoform X1 [K04354]
127076422: serine/threonine protein phosphatase 2A 55 kDa regulatory subunit B beta isoform isoform X1 [K04354]
127073729: probable serine/threonine-protein phosphatase 2A regulatory subunit B'' subunit TON2 [K11583]
127097463: serine/threonine protein phosphatase 2A regulatory subunit B''beta-like [K11583]
127098382: probable serine/threonine protein phosphatase 2A regulatory subunit B''delta isoform X1 [K11583]
127132196: probable serine/threonine protein phosphatase 2A regulatory subunit B''delta isoform X1 [K11583]
127073631: serine/threonine protein phosphatase 2A 57 kDa regulatory subunit B' kappa isoform-like [K11584]
127094697: LOW QUALITY PROTEIN: serine/threonine protein phosphatase 2A 59 kDa regulatory subunit B' gamma isoform-like [K11584]
127095906: serine/threonine protein phosphatase 2A 57 kDa regulatory subunit B' kappa isoform-like [K11584]
127096825: serine/threonine protein phosphatase 2A 57 kDa regulatory subunit B' beta isoform-like [K11584]
127097224: serine/threonine protein phosphatase 2A 57 kDa regulatory subunit B' beta isoform-like [K11584]
127123815: serine/threonine protein phosphatase 2A 57 kDa regulatory subunit B' theta isoform-like [K11584]
127125767: serine/threonine protein phosphatase 2A 57 kDa regulatory subunit B' beta isoform-like [K11584]
127098454: serine/threonine protein phosphatase 2A 57 kDa regulatory subunit B' beta isoform-like isoform X1 [K11584]
127083058: serine/threonine protein phosphatase 2A 57 kDa regulatory subunit B' theta isoform-like [K11584]
127083466: serine/threonine protein phosphatase 2A 59 kDa regulatory subunit B' gamma isoform-like [K11584]
127086195: serine/threonine protein phosphatase 2A 57 kDa regulatory subunit B' kappa isoform-like [K11584]
127101066: uncharacterized protein LOC127101066 isoform X1 [K14416]
127092475: protein PELOTA 1 isoform X1 [K06965]
127125730: protein PELOTA 1-like [K06965]

The pathway described above: mRNA surveillance pathway - Lathyrus oleraceus (garden pea)
KEGG pathway psat03015
Class: Genetic Information Processing > Translation
